MapMan bin: Chromatin organisation > post-translational histone modification > histone methylation > lysine methylation > class-I histone methyltransferase activities > PRC2 histone methylation complex > VRN/FIS/EMF core subcomplexes > component EMF2/VRN2/FIS2
Species: Lotus japonicus
Database: MapMan bin assignment (MapMan store resource 543)
Identifier: 12.3.1.1.2.1.1.3
Parent bin: Chromatin organisation > post-translational histone modification > histone methylation > lysine methylation > class-I histone methyltransferase activities > PRC2 histone methylation complex > VRN/FIS/EMF core subcomplexes

Genes assigned to this bin (2):
- lotjagi5g1v0257300
- lotjagi2g1v0420300
